Organism: Marchantia polymorpha
Source: MapMan bin assignment (MapMan store resource 538)

Arginase (1):
mapoly0082s0038

Urease (1):
mapoly0026s0042

Urease accessory protein activities (3):
mapoly0075s0047, mapoly0026s0041, mapoly0128s0016

Cyanase (1):
mapoly0080s0009

MapMan bin: Amino acid metabolism > amino acid degradation > arginine
Identifier: 4.6.1
Parent bin: Amino acid metabolism > amino acid degradation
Child terms with annotated genes: Amino acid metabolism > amino acid degradation > arginine > arginase (1); Amino acid metabolism > amino acid degradation > arginine > urease (1); Amino acid metabolism > amino acid degradation > arginine > urease accessory protein activities (3); Amino acid metabolism > amino acid degradation > arginine > cyanase (CYN) (1)
